Organism: Actinidia chinensis
Source: MapMan bin assignment (PLAZA 5.0)

Homocysteine (5):
Actinidia08478, Actinidia13659, Actinidia21135, Actinidia24916, Actinidia25400

Subgroup 2 (4):
Actinidia11733, Actinidia25324, Actinidia00145, Actinidia01643

MapMan bin: Amino acid metabolism > biosynthesis > aspartate family > aspartate-derived amino acids > methionine > S-methylmethionine cycle
Identifier: 4.1.2.2.6.3
Parent bin: Amino acid metabolism > biosynthesis > aspartate family > aspartate-derived amino acids > methionine
Child terms with annotated genes: Amino acid metabolism > biosynthesis > aspartate family > aspartate-derived amino acids > methionine > S-methylmethionine cycle > homocysteine S-methyltransferase (5); Amino acid metabolism > biosynthesis > aspartate family > aspartate-derived amino acids > methionine > S-methylmethionine cycle > methionine S-methyltransferase (4)
